Purine nucleoside salvage in Hufsiella ginkgonis

Class: Purine metabolism. Proteins placed by automatic annotation (unreviewed entries).

Other members. Genes: GS398_19495 (A0A7K1Y2I6)
